Pyruvate metabolism - Shewanella oneidensis
KEGG pathway son00620
Organism: Shewanella oneidensis (Prokaryotes > Bacteria > other Gammaproteobacteria > Shewanella)
The steps and any description are KEGG's general ones. This genome's genes are matched to them by orthology.
Class: Metabolism > Carbohydrate metabolism

## Pyruvate oxidation, pyruvate => acetyl-CoA (module M00307, complete in this genome)
Step 1: Pyruvate + Thiamin diphosphate => 2-(alpha-Hydroxyethyl)thiamine diphosphate. Pyruvate + Thiamin diphosphate <=> 2-(alpha-Hydroxyethyl)thiamine diphosphate + CO2 (R00014, EC 1.2.4.1). Catalysed by pyruvate dehydrogenase E1 component: aceE (SO_0424).
Step 2: 2-(alpha-Hydroxyethyl)thiamine diphosphate + Enzyme N6-(lipoyl)lysine <=> [Dihydrolipoyllysine-residue acetyltransferase] S-acetyldihydrolipoyllysine + Thiamin diphosphate (R03270, EC 1.2.4.1). Catalysed by pyruvate dehydrogenase E1 component: aceE.
Step 3: [Dihydrolipoyllysine-residue acetyltransferase] S-acetyldihydrolipoyllysine <=> Acetyl-CoA + Enzyme N6-(dihydrolipoyl)lysine. Acetyl-CoA + Enzyme N6-(dihydrolipoyl)lysine <=> CoA + [Dihydrolipoyllysine-residue acetyltransferase] S-acetyldihydrolipoyllysine (R02569, EC 2.3.1.12). Catalysed by pyruvate dehydrogenase E2 component (dihydrolipoyllysine-residue acetyltransferase): aceF (SO_0425).
  Alternative to steps 1-3: Pyruvate => Acetyl-CoA. Pyruvate + CoA + NAD+ <=> Acetyl-CoA + CO2 + NADH + H+ (R00209, EC 1.2.1.104). Catalysed by pyruvate dehydrogenase E1 component: aceE; dihydrolipoyl dehydrogenase: lpdA (SO_0426); pyruvate dehydrogenase E2 component (dihydrolipoyllysine-residue acetyltransferase): aceF.
Step 4: Enzyme N6-(dihydrolipoyl)lysine <=> Enzyme N6-(lipoyl)lysine. Enzyme N6-(dihydrolipoyl)lysine + NAD+ <=> Enzyme N6-(lipoyl)lysine + NADH + H+ (R07618, EC 1.8.1.4). Catalysed by dihydrolipoyl dehydrogenase: lpdA.

## Phosphate acetyltransferase-acetate kinase pathway, acetyl-CoA => acetate (module M00579, complete in this genome)
Step 1: Acetyl-CoA <=> Acetyl phosphate. Acetyl-CoA + Orthophosphate <=> CoA + Acetyl phosphate (R00230, EC 2.3.1.8). Catalysed by phosphate acetyltransferase: pta (SO_2916).
Step 2: Acetyl phosphate <=> Acetate. ATP + Acetate <=> ADP + Acetyl phosphate (R00315, EC 2.7.2.1). Catalysed by acetate kinase: ackA (SO_2915).

## CAM (Crassulacean acid metabolism), dark (module M00168, complete in this genome)
Step 1: Phosphoenolpyruvate + CO2 => Oxaloacetate. Orthophosphate + Oxaloacetate <=> H2O + Phosphoenolpyruvate + CO2 (R00345, EC 4.1.1.31). Catalysed by phosphoenolpyruvate carboxylase: ppc (SO_0274).
Step 2: Oxaloacetate <=> (S)-Malate. (S)-Malate + NAD+ <=> Oxaloacetate + NADH + H+ (R00342, EC 1.1.1.37). Catalysed by malate dehydrogenase: mdh (SO_0770).

## Further reactions
  (S)-Malate <=> Pyruvate + CO2. (S)-Malate + NADP+ <=> Pyruvate + CO2 + NADPH + H+ (R00216, EC 1.1.1.40). Catalysed by malate dehydrogenase (oxaloacetate-decarboxylating)(NADP+): maeB (SO_4118).
  Pyruvate <=> Phosphoenolpyruvate. ATP + Pyruvate + H2O <=> AMP + Phosphoenolpyruvate + Orthophosphate (R00199, EC 2.7.9.2). Catalysed by pyruvate, water dikinase: ppsA (SO_2644).
  Phosphoenolpyruvate => Pyruvate. ATP + Pyruvate <=> ADP + Phosphoenolpyruvate (R00200, EC 2.7.1.40). Catalysed by pyruvate kinase: pykA (SO_2491).
  Acetyl phosphate => Acetate. Acetyl phosphate + H2O <=> Acetate + Orthophosphate (R00317, EC 3.6.1.7). Catalysed by acylphosphatase: acyP (SO_2253).
  Acetyl-CoA + Formate <=> Pyruvate. Acetyl-CoA + Formate <=> CoA + Pyruvate (R00212, EC 2.3.1.54). Catalysed by formate C-acetyltransferase: pflB (SO_2912).
  Acetate <=> Acetyl adenylate. ATP + Acetate <=> Diphosphate + Acetyl adenylate (R00316, EC 6.2.1.1). Catalysed by acetyl-CoA synthetase: acs (SO_2743).
  Acetyl adenylate <=> Acetyl-CoA. Acetyl adenylate + CoA <=> AMP + Acetyl-CoA (R00236, EC 6.2.1.1). Catalysed by acetyl-CoA synthetase: acs.
  Acetyl-CoA => Acetoacetyl-CoA. 2 Acetyl-CoA <=> CoA + Acetoacetyl-CoA (R00238, EC 2.3.1.9). Catalysed by acetyl-CoA C-acetyltransferase: ivdA (SO_1677).
  Acetyl-CoA => (S)-Malate. (S)-Malate + CoA <=> Acetyl-CoA + H2O + Glyoxylate (R00472, EC 2.3.3.9). Catalysed by malate synthase: aceB (SO_1483).
  (S)-Malate <=> Pyruvate. (S)-Malate + NAD+ <=> Pyruvate + CO2 + NADH + H+ (R00214, EC 1.1.1.38). Catalysed by malate dehydrogenase (oxaloacetate-decarboxylating): sfcA (SO_3855).
  Acetyl-CoA => Malonyl-CoA. ATP + Acetyl-CoA + HCO3- <=> ADP + Orthophosphate + Malonyl-CoA (R00742, EC 6.4.1.2). Catalysed by acetyl-CoA carboxylase biotin carboxyl carrier protein: accB (SO_0511).
  Acetyl-CoA => alpha-Isopropylmalate. alpha-Isopropylmalate + CoA <=> Acetyl-CoA + 3-Methyl-2-oxobutanoic acid + H2O (R01213, EC 2.3.3.13). Catalysed by 2-isopropylmalate synthase: leuA (SO_4236).
  (R)-Lactate => Pyruvate. (R)-Lactate + Acceptor <=> Pyruvate + Reduced acceptor (R00297, EC 1.1.99.6). Catalysed by D-lactate dehydrogenase: dld (SO_1521).
  (R)-Lactate <=> Pyruvate. (R)-Lactate + NAD+ <=> Pyruvate + NADH + H+ (R00704, EC 1.1.1.28). Catalysed by D-lactate dehydrogenase: ldhA (SO_0968).
  Oxaloacetate <=> Phosphoenolpyruvate. ATP + Oxaloacetate <=> ADP + Phosphoenolpyruvate + CO2 (R00341, EC 4.1.1.49). Catalysed by phosphoenolpyruvate carboxykinase (ATP): pckA (SO_0162).
  Phosphoenolpyruvate => Pyruvate. Nucleoside triphosphate + Pyruvate <=> NDP + Phosphoenolpyruvate (R02320, EC 2.7.1.40). Catalysed by pyruvate kinase: pykA.
  (S)-Malate <=> Fumarate. (S)-Malate <=> Fumarate + H2O (R01082, EC 4.2.1.2). Catalysed by fumarate hydratase, class I: fumB (SO_2222).
  Fumarate => Succinate. Quinone + Succinate <=> Hydroquinone + Fumarate (R02164, EC 1.3.5.1). Catalysed by succinate dehydrogenase flavoprotein subunit: frdA (SO_0398); succinate dehydrogenase iron-sulfur subunit: frdB (SO_0399); succinate dehydrogenase subunit C: frdC (SO_0396), frdC (SO_0397).
  Fumarate => Succinate. Succinate + 2 Ferricytochrome c <=> Fumarate + 2 Ferrocytochrome c (R13137, EC 1.3.2.4). Catalysed by fumarate reductase (cytochrome): fccA (SO_0970).
  Acetaldehyde <=> Acetyl-CoA. Acetaldehyde + CoA + NAD+ <=> Acetyl-CoA + NADH + H+ (R00228, EC 1.2.1.10). Catalysed by acetaldehyde dehydrogenase / alcohol dehydrogenase: adhE (SO_2136).
  Acetaldehyde <=> Acetate. Acetaldehyde + NADP+ + H2O <=> Acetate + NADPH + H+ (R00711, EC 1.2.1.-). Catalysed by aldehyde dehydrogenase: exaC (SO_4480).
  Ethanol <=> Acetaldehyde. Ethanol + NAD+ <=> Acetaldehyde + NADH + H+ (R00754, EC 1.1.1.1). Catalysed by S-(hydroxymethyl)glutathione dehydrogenase / alcohol dehydrogenase: frmA (SO_2054), frmA (SO_A0161); acetaldehyde dehydrogenase / alcohol dehydrogenase: adhE; alcohol dehydrogenase: adhB (SO_1490), adhB (SO_A0164).
  (R)-S-Lactoylglutathione => (R)-Lactate. (R)-S-Lactoylglutathione + H2O <=> Glutathione + (R)-Lactate (R01736, EC 3.1.2.6). Catalysed by hydroxyacylglutathione hydrolase: gloB (SO_2563), SO_3054.
  (R)-S-Lactoylglutathione <=> Methylglyoxal. (R)-S-Lactoylglutathione <=> Glutathione + Methylglyoxal (R02530, EC 4.4.1.5). Catalysed by lactoylglutathione lyase: gloA (SO_2044).

## Modules complete in this genome
  Phosphate acetyltransferase-acetate kinase pathway, acetyl-CoA => acetate (M00579)
  CAM (Crassulacean acid metabolism), dark (M00168)
  Pyruvate oxidation, pyruvate => acetyl-CoA (M00307)
